Organism: Medicago sativa. Proteins placed by automatic annotation (unreviewed entries).

Sub-pathway: 5-aminolevulinate from L-glutamyl-tRNA(Glu)
Step 2 of 2: glutamate-1-semialdehyde 2,1-aminomutase (EC 5.4.3.8). Genes: GSA (G4W9I6)
  (S)-4-amino-5-oxopentanoate = 5-aminolevulinate [RHEA:14265]

Pathway: protoporphyrin-IX biosynthesis (porphyrin-containing compound metabolism) in Medicago sativa.
